EMBL GEMs Kutzneria albida DSM 43870: Galactose metabolism
Organism: Kutzneria albida DSM 43870
4 reactions and 3 genes.
The model file names no subsystems; reactions are grouped by the subsystem or pathway that their identifiers have in BiGG, VMH, KEGG or MetaCyc, so a group may be only a fragment of its pathway.

1. Galactose 1 phosphate uridylyltransferase (GALT), EC 2.7.7.64
   Alpha-D-Galactose 1-phosphate + H+ + UTP ⇌ Diphosphate + UDPgalactose  (cytosol)
   Genes: WP_025354367.1

2. Raffinose galactohydrolase (RAFGH), EC 3.2.1.22
   H2O + Raffinose → D-Galactose + Sucrose  (cytosol)
   Genes: WP_081789605.1

3. Beta-glucuronidase (tryptophanyl) (GLCAASE3)
   H2O + Tryptophanyl-beta-D-glucuronide → D-Glucuronate + H+ + L-Tryptophan  (cytosol)
   Genes: WP_051913010.1

4. Glucuronosyltransferase (tryptophanyl) (GLCURT)
   L-Tryptophan + UDP-D-glucuronate ⇌ UDP + Tryptophanyl-beta-D-glucuronide  (cytosol)

Genes: WP_025354367.1, WP_051913010.1, WP_081789605.1